Organism: Glycine max
Source: MapMan bin assignment (PLAZA 5.0)

Genes assigned to this bin (4):
- Glyma.08G319500
- LOC100785588 (GDP-L-galactose phosphorylase 1)
- LOC100800738 (GDP-L-galactose phosphorylase 1)
- LOC100806541 (GDP-L-galactose phosphorylase 1-like)

MapMan bin: Redox homeostasis > ascorbate-based redox regulation > ascorbate metabolism > L-galactose biosynthesis pathway > GDP-L-galactose phosphorylase (VTC2/5)
Identifier: 10.5.6.1.5
Parent bin: Redox homeostasis > ascorbate-based redox regulation > ascorbate metabolism > L-galactose biosynthesis pathway
